Pathway: RNA polymerase - Magallana gigas (Pacific oyster)
KEGG pathway crg03020
Organism: Magallana gigas (Pacific oyster) (Eukaryotes > Animals > other Protostomes > Mollusks)
Derived from the reference map by orthology, which does not show that the pathway is active here.
Class: Genetic Information Processing > Transcription

Genes:
* 105333704: DNA-directed RNA polymerase I subunit RPA1 [K02999; EC 2.7.7.6]
* 105324220: DNA-directed RNA polymerase I subunit RPA12 [K03000]
* 136273215: DNA-directed RNA polymerase I subunit RPA12-like [K03000]
* 105341744: DNA-directed RNA polymerase I subunit RPA2 [K03002; EC 2.7.7.6]
* 105333962: DNA-directed RNA polymerase I subunit RPA43-like [K03004]
* 105319729: DNA-directed RNA polymerase I subunit RPA49 [K03005]
* 105344236: DNA-directed RNA polymerase II subunit RPB1 [K03006; EC 2.7.7.6]
* 105338495: DNA-directed RNA polymerase II subunit RPB11-a [K03008]
* 105343101: DNA-directed RNA polymerase II subunit RPB2 isoform X1 [K03010; EC 2.7.7.6]
* 117685579: DNA-directed RNA polymerase II subunit RPB2-like [K03010; EC 2.7.7.6]
* 105321855: DNA-directed RNA polymerase II subunit RPB3 [K03011]
* 105317502: DNA-directed RNA polymerase II subunit RPB4 [K03012]
* 105330308: DNA-directed RNA polymerases I, II, and III subunit RPABC1 isoform X1 [K03013]
* 105336503: DNA-directed RNA polymerases I, II, and III subunit RPABC2 [K03014]
* 105319613: DNA-directed RNA polymerase II subunit RPB7 isoform X2 [K03015]
* 105330854: DNA-directed RNA polymerases I, II, and III subunit RPABC3 [K03016]
* 105329337: DNA-directed RNA polymerase II subunit RPB9 [K03017]
* 105320678: DNA-directed RNA polymerase III subunit RPC1 [K03018; EC 2.7.7.6]
* 136269461: DNA-directed RNA polymerase III subunit RPC10-like [K03019]
* 105329503: DNA-directed RNA polymerase III subunit RPC2 isoform X1 [K03021; EC 2.7.7.6]
* 117691618: LOW QUALITY PROTEIN: DNA-directed RNA polymerase III subunit RPC2-like [K03021; EC 2.7.7.6]
* 105334765: DNA-directed RNA polymerase III subunit RPC8 [K03022]
* 105324238: DNA-directed RNA polymerase III subunit RPC3 [K03023]
* 105345109: DNA-directed RNA polymerase III subunit RPC7-like [K03024]
* 105342392: DNA-directed RNA polymerase III subunit RPC6 [K03025]
* 105329613: DNA-directed RNA polymerase III subunit RPC4 [K03026]
* 105317812: DNA-directed RNA polymerases I and III subunit RPAC1-like isoform X1 [K03027]
* 105327819: DNA-directed RNA polymerase III subunit RPC5 isoform X1 [K14721]
* 105335325: DNA-directed RNA polymerase II subunit GRINL1A [K21987]
* 105344347: DNA-directed RNA polymerase III subunit RPC9 [K25304]
